Nucleotide metabolism > deoxynucleotides > biosynthesis
Oryza sativa ssp. indica, MapMan bin assignment (PLAZA 5.0)

Identifier: 6.3.1
Parent bin: Nucleotide metabolism > deoxynucleotides
Child terms with annotated genes: Nucleotide metabolism > deoxynucleotides > biosynthesis > ribonucleoside-diphosphate reductase heterodimer (4); Nucleotide metabolism > deoxynucleotides > biosynthesis > thymidylate synthase (3)

Nucleotide metabolism > deoxynucleotides > biosynthesis > ribonucleoside-diphosphate reductase heterodimer (4):
- OsR498G0204965900.01
- OsR498G0611554900.01
- OsR498G0611687800.01
- OsR498G0612031400.01

Nucleotide metabolism > deoxynucleotides > biosynthesis > thymidylate synthase (3):
- OsR498G1120152500.01
- OsR498G1221506900.01
- OsR498G1120507500.01
